Protein homeostasis > proteolysis > metallopeptidase activities > M48 families > zinc metalloprotease (OMA1)
Glycine max, MapMan bin assignment (PLAZA 5.0)

Identifier: 19.4.5.5.3
Parent bin: Protein homeostasis > proteolysis > metallopeptidase activities > M48 families

Genes assigned to this bin (3):
- Glyma.12G117400
- LOC100799127 (uncharacterized LOC100799127)
- LOC100800848 (uncharacterized LOC100800848)
